FMN biosynthesis in Corynebacterium suranareeae

Class: Cofactor biosynthesis. Proteins placed by automatic annotation (unreviewed entries).

Sub-pathway: FMN from riboflavin (ATP route)
Step 1 of 1: riboflavin kinase (EC 2.7.1.26); FAD synthase (EC 2.7.7.2). Genes: ribF (N24_2049, A0A160PTF9)
  riboflavin + ATP = FMN + ADP + H(+) [RHEA:14357]
  FMN + ATP + H(+) = FAD + diphosphate [RHEA:17237]
